Pathway: Exopolysaccharide biosynthesis - Ferruginibacter albus
KEGG pathway fei00543
Organism: Ferruginibacter albus (Prokaryotes > Bacteria > Bacteroidota > Ferruginibacter)
The steps and any description are KEGG's general ones. This genome's genes are matched to them by orthology.
Class: Metabolism > Glycan biosynthesis and metabolism

Extracellular polysaccharides or exopolysaccharides (EPS) are diverse macromolecules synthesized by microorganisms and secreted into the surrounding environment. Major parts of biofilms for bacterial communities are formed by exopolysaccharides, such as colonic acid, alginate, Psl polysaccharide, poly-N-acetyl-glucosamine and vibrio polysaccharide. Other examples of EPSs include amylovoran and stewartan in plant-pathogenic bacteria, as well as industrially used xanthan.

Genes:
  K9M53_08685: WcaF family extracellular polysaccharide biosynthesis acetyltransferase [K03818; EC 2.3.1.-]
  K9M53_01740: MBOAT family protein [K19294]
  K9M53_04710: serine O-acetyltransferase [K00640; EC 2.3.1.30]
